Homologous recombination - Leptotrichia sp. oral taxon 498
KEGG pathway leq03440
Organism: Leptotrichia sp. oral taxon 498 (Prokaryotes > Bacteria > Fusobacteriota > Leptotrichia)
Derived from the reference map by orthology, which does not show that the pathway is active here.
Class: Genetic Information Processing > Replication and repair

Homologous recombination (HR) is essential for the accurate repair of DNA double-strand breaks (DSBs), potentially lethal lesions. HR takes place in the late S-G2 phase of the cell cycle and involves the generation of a single-stranded region of DNA, followed by strand invasion, formation of a Holliday junction, DNA synthesis using the intact strand as a template, branch migration and resolution. It is investigated that RecA/Rad51 family proteins play a central role. The breast cancer susceptibility protein Brca2 and the RecQ helicase BLM (Bloom syndrome mutated) are tumor suppressors that maintain genome integrity, at least in part, through HR.

## Genes
BCB68_02390: single-stranded-DNA-specific exonuclease RecJ [K07462; EC 3.1.-.-]
BCB68_08490: single-stranded-DNA-specific exonuclease RecJ [K07462; EC 3.1.-.-]
BCB68_03125: hypothetical protein [K03111]
BCB68_05165: single-stranded DNA-binding protein [K03111]
BCB68_03305: recombinase RecF [K03629]
BCB68_07915: DNA repair protein RecO [K03584]
BCB68_09415: recombination protein RecR [K06187]
BCB68_06325: recombinase RecA [K03553]
BCB68_02080: Holliday junction DNA helicase RuvA [K03550]
BCB68_04095: Holliday junction DNA helicase RuvB [K03551; EC 5.6.2.4]
BCB68_08195: crossover junction endodeoxyribonuclease RuvC [K01159; EC 3.1.21.10]
BCB68_02155: ATP-dependent DNA helicase RecG [K03655; EC 5.6.2.4]
BCB68_00500: DNA polymerase III subunit alpha [K02337; EC 2.7.7.7]
polC (BCB68_06030): PolC-type DNA polymerase III [K03763; EC 2.7.7.7]
BCB68_09245: DNA polymerase III subunit beta [K02338; EC 2.7.7.7]
BCB68_00630: DNA polymerase III, subunit gamma and tau [K02343; EC 2.7.7.7]
BCB68_00940: DNA polymerase III subunit delta [K02340; EC 2.7.7.7]
BCB68_02015: ATPase [K02341; EC 2.7.7.7]
BCB68_08965: DNA polymerase III subunit epsilon [K02342; EC 2.7.7.7]
